Pathway: Virion - Herpesvirus - Paralichthys olivaceus (Japanese flounder)
KEGG pathway pov03266
Organism: Paralichthys olivaceus (Japanese flounder) (Eukaryotes > Animals > Fishes > other Teleostei)
Genes are placed on KEGG's reference pathway by orthology. The organism may not use every step.
Class: Genetic Information Processing > Information processing in viruses

Genes
* ide (109633847): insulin-degrading enzyme isoform X1 [K01408; EC 3.4.24.56]
* tnfrsf14 (109639671): tumor necrosis factor receptor superfamily member 14 isoform X1 [K05152]
* 109628853: integrin alpha-5-like [K06484]
* 109643142: integrin alpha-5-like [K06484]
* itga5 (109643146): integrin alpha-5-like [K06484]
* itgb3 (109627018): integrin beta-3 isoform X1 [K06493]
* itgb3a (109634031): integrin beta-3-like [K06493]
* si:ch73-22o12.1 (109633274): poliovirus receptor-related protein 2 [K06531]
* 109639961: cation-independent mannose-6-phosphate receptor-like [K06564]
* igf2r (109645427): cation-independent mannose-6-phosphate receptor [K06564]
